Organism: Morganella morganii subsp. morganii KT. Proteins placed by automatic annotation (unreviewed entries).

Other members. Genes: arnT (MU9_2434, J7TSE8), arnT (MU9_2431, J7U3X3)

Pathway: 4-amino-4-deoxy-beta-L-arabinose-lipid A biosynthesis (lipopolysaccharide metabolism) in Morganella morganii subsp. morganii KT.
